Nitrate reduction (denitrification) in Halorubrum lipolyticum DSM 21995

Class: Nitrogen metabolism. Proteins placed by automatic annotation (unreviewed entries).

Sub-pathway: dinitrogen from nitrate
Step 4 of 4: nitrous-oxide reductase (EC 1.7.2.4). Genes: C469_09866 (M0NPC2)
  N2 + 2 Fe(III)-[cytochrome c] + H2O = nitrous oxide + 2 Fe(II)-[cytochrome c] + 2 H(+) [RHEA:43108]
